A KEGG organism pathway
Organism: Micropterus salmoides (largemouth bass) (Eukaryotes > Animals > Fishes > other Teleostei)
The steps and any description are KEGG's general ones. This genome's genes are matched to them by orthology.

Interactions and regulation (reference wiring, genes placed by orthology):
* 119890012 [AMFR]/119889875 [AMFR] activates the complex of rps27a group (rps27a, ubb, 119900488 [RP-L40e], 119902226 [RP-L40e], 119914480 [UBB_C]) + mfn1b group (mfn1b, mfn2, rhot1b, rhot1a, rhot2, fkbp16, fkbp8, tomm70, 119896374 [MFN1], 119902804 [MFN1]) by ubiquitination.
* smurf1/119883833 [SMURF]/119899331 [SMURF] activates the complex of rps27a group + mfn1b group by ubiquitination.
* traf2b/119892126 [TRAF2]/119914658 [TRAF2] activates the complex of rps27a group + mfn1b group by ubiquitination.
* marchf5/marchf5l/119914035 [MARCH5] activates the complex of rps27a group + mfn1b group by ubiquitination.
* ambra1b activates pink1 and huwe1.
* pink1 activates bcl2l1/119885633 [BCL2L1] by phosphorylation.
* bcl2l1/119885633 [BCL2L1] inhibits pgam5.
* pgam5 inhibits fundc1/119902367 [FUNDC1] by dephosphorylation.
* fundc1/119902367 [FUNDC1] binds gabarapa group (gabarapa, gabarapl2, map1lc3b, map1lc3a, map1lc3cl, map1lc3c, 119890309 [GABARAP], zgc:92606, 119887495 [GABARAP], 119914571 [MAP1LC]).
* huwe1 activates the complex of rps27a group + mfn1b group by ubiquitination.
* The complex of pink1 + tomm40l/119897330 [TOM40]/si:dkey-71l1.1 + tomm70 + tomm20a/tomm20b/119914584 [TOM20] + tomm7 activates siah1, arih1 and becn1.
* The complex of pink1 + tomm40l/119897330 [TOM40]/si:dkey-71l1.1 + tomm70 + tomm20a/tomm20b/119914584 [TOM20] + tomm7 activates prkn by phosphorylation.
* arih1 activates the complex of rps27a group + mfn1b group by ubiquitination.
* siah1 activates the complex of rps27a group + mfn1b group by ubiquitination.
* prkn activates the complex of rps27a group + mfn1b group by ubiquitination.
* prkn inhibits mfn2.
* mfn2 binds opa1.
* mul1 group (mul1, mul3, mul2, 119887100 [MUL1]) activates the complex of rps27a group + mfn1b group by ubiquitination.
* tbk1 activates sqstm1, calcoco2/119916020 [CALCOCO2] and optn by phosphorylation.
* calcoco2/119916020 [CALCOCO2] binds gabarapa group.
* sqstm1 binds gabarapa group.
* optn binds gabarapa group.
* usp8 activates prkn.
* 119918143 [USP15] inhibits mfn1b group.
* mfn1b group binds tax1bp1b/tax1bp1a, sqstm1, calcoco2/119916020 [CALCOCO2], optn and nbr1a/119918801 [NBR1].
* tax1bp1b/tax1bp1a binds gabarapa group.
* nbr1a/119918801 [NBR1] binds gabarapa group.
* usp30 inhibits mfn1b group.
* csnk2a2b group (csnk2a2b, csnk2b, 119897782 [CSNK2A], 119885610 [CSNK2A], 119889891 [CSNK2A], 119897779 [CSNK2B]) inhibits fundc1/119902367 [FUNDC1] by phosphorylation.
* src/119886292 [SRC] inhibits fundc1/119902367 [FUNDC1] by phosphorylation.
* ulk1a/ulk1b activates fundc1/119902367 [FUNDC1], bnip4/zgc:73226 and bnip3la/119915048 [BNIP3L] by phosphorylation.
* bnip3la/119915048 [BNIP3L] binds gabarapa group.
* bnip4/zgc:73226 binds gabarapa group.
* eif2ak3 activates eif2s1b by phosphorylation.
* eif2s1b activates atf4a/atf4b.
* atf4a/atf4b induces expression of prkn.
* hrasb group (hrasb, kras, rras2, rras, zgc:55558, si:ch73-116o1.2) indirectly activates hif1aa group (hif1aa, epas1a, hif1al, 119903297 [HIF1A]).
* hif1aa group induces expression of bnip4/zgc:73226 and bnip3la/119915048 [BNIP3L].
* mapk8a group (mapk8a, mapk9, mapk10, mapk8b) activates jun/june/119902398 [JUN] by phosphorylation.
* e2f1 induces expression of bnip4/zgc:73226.
* rela represses expression of bnip4/zgc:73226.
* bcl2l13 binds gabarapa group.
* fkbp16/fkbp8 binds gabarapa group.
* mul1 group binds gabarapa group.
* samm50l/samm50/119915332 [SAM50] binds gabarapa group.
* 119918992 [PHB2]/119894732 [PHB2]/119902678 [PHB2] binds gabarapa group.
* nlrx1 binds gabarapa group.
* mtx2/mtx3/119898228 [MTX] binds gabarapa group.
* foxo6b/foxo3b/foxo3a activates cited2/119909431 [CITED2].
* cited2/119909431 [CITED2] represses expression of bnip3la/119915048 [BNIP3L].
* sp1 induces expression of bnip3la/119915048 [BNIP3L].
* tp53 induces expression of bnip3la/119915048 [BNIP3L].
* rabgef1l/rabgef1/119891367 [RABGEF1] activates rab5ab group (rab5ab, rab5b, rab5c, 119906669 [RAB5A], 119915848 [RAB5C]).
* The complex of mon1a/mon1bb/119886431 [MON1] + ccz1 activates si:dkey-13a21.4/119885992 [RAB7A]/119886994 [RAB7A].
* prkn indirectly activates mitfa/119906062 [MITF], tfeb and tfe3a/tfe3b.
* fis1 activates tbc1d15/tbc1d17.
* tbc1d15/tbc1d17 activates si:dkey-13a21.4/119885992 [RAB7A]/119886994 [RAB7A].

Genes:
* ambra1b (119893203): activating molecule in BECN1-regulated autophagy protein 1b isoform X1 [K17985]
* pink1 (119905159): LOW QUALITY PROTEIN: serine/threonine-protein kinase PINK1, mitochondrial [K05688; EC 2.7.11.1]
* tomm7 (119907066): mitochondrial import receptor subunit TOM7 homolog [K17771]
* 119897330: mitochondrial import receptor subunit TOM40 homolog [K11518]
* tomm40l (119907927): mitochondrial import receptor subunit TOM40B [K11518]
* si:dkey-71l1.1 (119895132): mitochondrial import receptor subunit TOM40B [K11518]
* tomm20a (119917142): translocase of outer mitochondrial membrane 20 [K17770]
* tomm20b (119914567): mitochondrial import receptor subunit TOM20 homolog B [K17770]
* 119914584: mitochondrial import receptor subunit TOM20 homolog [K17770]
* tomm70 (119901122): mitochondrial import receptor subunit TOM70 [K17768]
* prkn (119911359): E3 ubiquitin-protein ligase parkin [K04556; EC 2.3.2.31]
* marchf5 (119917163): E3 ubiquitin-protein ligase MARCH5 isoform X1 [K10660; EC 2.3.2.27]
* 119914035: LOW QUALITY PROTEIN: E3 ubiquitin-protein ligase MARCHF5-like [K10660; EC 2.3.2.27]
* marchf5l (119914526): E3 ubiquitin-protein ligase MARCHF5 [K10660; EC 2.3.2.27]
* 119892126: TNF receptor-associated factor 2-like isoform X1 [K03173; EC 2.3.2.27]
* 119914658: TNF receptor-associated factor 2-like [K03173; EC 2.3.2.27]
* traf2b (119914703): TNF receptor-associated factor 2 [K03173; EC 2.3.2.27]
* 119883833: E3 ubiquitin-protein ligase SMURF2 [K04678; EC 2.3.2.26]
* smurf1 (119885091): E3 ubiquitin-protein ligase SMURF1 isoform X1 [K04678; EC 2.3.2.26]
* 119899331: E3 ubiquitin-protein ligase SMURF2-like isoform X1 [K04678; EC 2.3.2.26]
* 119890012: E3 ubiquitin-protein ligase AMFR-like [K10636; EC 2.3.2.36]
* 119889875: E3 ubiquitin-protein ligase AMFR-like [K10636; EC 2.3.2.36]
* mul1 (119905084): LOW QUALITY PROTEIN: mitochondrial ubiquitin ligase activator of NFKB 1 [K15688; EC 2.3.2.27]
* 119887100: mitochondrial ubiquitin ligase activator of NFKB 1-like [K15688; EC 2.3.2.27]
* mul3 (119902489): mitochondrial ubiquitin ligase activator of nfkb 1-A isoform X1 [K15688; EC 2.3.2.27]
* mul2 (119902872): mitochondrial ubiquitin ligase activator of nfkb 1-A isoform X1 [K15688; EC 2.3.2.27]
* huwe1 (119905496): E3 ubiquitin-protein ligase HUWE1 isoform X1 [K10592; EC 2.3.2.26]
* siah1 (119893519): E3 ubiquitin-protein ligase Siah1 isoform X1 [K04506; EC 2.3.2.27]
* arih1 (119893188): E3 ubiquitin-protein ligase arih1 [K11968; EC 2.3.2.31]
* mfn1b (119900652): mitofusin-1b [K21356; EC 3.6.5.-]
* 119896374: mitofusin-1-like [K21356; EC 3.6.5.-]
* 119902804: mitofusin-1-like [K21356; EC 3.6.5.-]
* mfn2 (119904959): mitofusin-2 [K06030; EC 3.6.5.-]
* rhot1b (119899239): mitochondrial Rho GTPase 1b isoform X1 [K07870; EC 3.6.5.-]
* rhot1a (119888417): mitochondrial Rho GTPase 1-A isoform X1 [K07870; EC 3.6.5.-]
* rhot2 (119916344): mitochondrial Rho GTPase 2 [K07871; EC 3.6.5.-]
* 119900488: ubiquitin-60S ribosomal protein L40 [K02927]
* 119902226: ubiquitin-60S ribosomal protein L40-like [K02927]
* rps27a (119911454): ubiquitin-40S ribosomal protein S27a [K02977]
* ubb (119895300): polyubiquitin-B isoform X1 [K08770]
* 119914480: polyubiquitin-B isoform X1 [K08770]
* tax1bp1b (119897741): tax1-binding protein 1 homolog B [K21347]
* tax1bp1a (119907466): tax1-binding protein 1 homolog A [K21347]
* sqstm1 (119888137): sequestosome-1 isoform X1 [K14381]
* 119916020: calcium-binding and coiled-coil domain-containing protein 2-like [K21348]
* calcoco2 (119884899): calcium-binding and coiled-coil domain-containing protein 2 isoform X1 [K21348]
* optn (119917889): optineurin isoform X1 [K19946]
* 119918801: LOW QUALITY PROTEIN: next to BRCA1 gene 1 protein-like [K17987]
* nbr1a (119915798): NBR1 autophagy cargo receptor a isoform X1 [K17987]
* tbk1 (119895285): serine/threonine-protein kinase TBK1 isoform X1 [K05410; EC 2.7.11.10]
* 119890309: gamma-aminobutyric acid receptor-associated protein-like 2 [K08341]
* zgc:92606 (119897470): gamma-aminobutyric acid receptor-associated protein-like 1 [K08341]
* gabarapa (119912074): GABA(A) receptor-associated protein a [K08341]
* gabarapl2 (119894273): gamma-aminobutyric acid receptor-associated protein-like 2 [K08341]
* 119887495: gamma-aminobutyric acid receptor-associated protein-like 2 [K08341]
* map1lc3b (119893191): microtubule-associated proteins 1A/1B light chain 3B [K10435]
* map1lc3a (119886756): microtubule-associated proteins 1A/1B light chain 3A [K10435]
* map1lc3cl (119888189): microtubule-associated proteins 1A/1B light chain 3C [K10435]
* 119914571: microtubule-associated proteins 1A\/1B light chain 3C-like [K10435]
* map1lc3c (119914638): microtubule-associated proteins 1A/1B light chain 3C [K10435]
* becn1 (119916153): beclin-1 [K08334]
* usp8 (119889963): ubiquitin carboxyl-terminal hydrolase 8 [K11839; EC 3.4.19.12]
* 119918143: ubiquitin carboxyl-terminal hydrolase 15-like isoform X1 [K21343; EC 3.4.19.12]
* usp30 (119891172): ubiquitin carboxyl-terminal hydrolase 30 isoform X1 [K11851; EC 3.4.19.12]
* bcl2l1 (119905809): bcl-2-like protein 1 [K04570]
* 119885633: Bcl-2-like 1 (apoptosis regulator Bcl-X) [K04570]
* pgam5 (119891333): serine/threonine-protein phosphatase PGAM5, mitochondrial isoform X1 [K15637; EC 3.1.3.16]
* 119897782: casein kinase II subunit alpha-like [K03097; EC 2.7.11.1]
* 119885610: casein kinase II subunit alpha [K03097; EC 2.7.11.1]
* csnk2a2b (119893045): casein kinase II subunit alpha' isoform X1 [K03097; EC 2.7.11.1]
* 119889891: casein kinase II subunit alpha'-like [K03097; EC 2.7.11.1]
* 119897779: casein kinase II subunit beta [K03115]
* csnk2b (119907006): casein kinase II subunit beta [K03115]
* src (119905139): proto-oncogene tyrosine-protein kinase Src [K05704; EC 2.7.10.2]
* 119886292: proto-oncogene tyrosine-protein kinase Src-like isoform X1 [K05704; EC 2.7.10.2]
* ulk1a (119892018): serine/threonine-protein kinase ULK1a isoform X1 [K21357; EC 2.7.11.1]
* ulk1b (119914369): serine/threonine-protein kinase ULK1 isoform X1 [K21357; EC 2.7.11.1]
* fundc1 (119904593): FUN14 domain-containing protein 1 [K17986]
* 119902367: FUN14 domain-containing protein 1 isoform X1 [K17986]
* bnip4 (119917137): BCL2 interacting protein 4 [K15464]
* zgc:73226 (119914785): BCL2/adenovirus E1B 19 kDa protein-interacting protein 3 [K15464]
* bnip3la (119891919): BCL2 interacting protein 3 like a [K15465]
* 119915048: BCL2/adenovirus E1B 19 kDa protein-interacting protein 3-like [K15465]
* bcl2l13 (119893025): bcl-2-like protein 13 [K15485]
* fkbp16 (119894258): FKBP prolyl isomerase 16 [K09574; EC 5.2.1.8]
* fkbp8 (119900867): peptidyl-prolyl cis-trans isomerase FKBP8 isoform X1 [K09574; EC 5.2.1.8]
* samm50l (119918282): sorting and assembly machinery component 50 homolog B [K07277]
* samm50 (119893555): sorting and assembly machinery component 50 homolog A isoform X1 [K07277]
* 119915332: sorting and assembly machinery component 50 homolog B [K07277]
* 119918992: prohibitin-2-like [K17081]
* 119894732: prohibitin-2-like [K17081]
* 119902678: prohibitin-2-like [K17081]
* nlrx1 (119882802): NLR family member X1 isoform X1 [K12653]
* 119898228: LOW QUALITY PROTEIN: metaxin-1-like [K17776]
* mtx2 (119917452): metaxin-2 [K17776]
* mtx3 (119884602): metaxin-3 isoform X1 [K17776]
* eif2ak3 (119910044): eukaryotic translation initiation factor 2-alpha kinase 3 [K08860; EC 2.7.11.1]
* eif2s1b (119909531): eukaryotic translation initiation factor 2 subunit 1b [K03237]
* atf4a (119898630): cyclic AMP-dependent transcription factor ATF-4 isoform X1 [K04374]
* atf4b (119885408): activating transcription factor 4b [K04374]
* mapk8a (119917030): mitogen-activated protein kinase 8 isoform X1 [K04440; EC 2.7.11.24]
* mapk9 (119888580): mitogen-activated protein kinase 9 isoform X1 [K04440; EC 2.7.11.24]
* mapk10 (119915031): mitogen-activated protein kinase 10 isoform X1 [K04440; EC 2.7.11.24]
* mapk8b (119915573): mitogen-activated protein kinase 8 isoform X1 [K04440; EC 2.7.11.24]
* jun (119901002): transcription factor AP-1 isoform X1 [K04448]
* 119902398: transcription factor AP-1-like [K04448]
* june (119915034): junE proto-oncogene, AP-1 transcription factor subunit [K04448]
* rela (119911844): transcription factor p65 isoform X1 [K04735]
* hrasb (119893575): HRas proto-oncogene, GTPase b [K02833]
* kras (119893343): GTPase KRas [K07827]
* zgc:55558 (119886647): zgc:55558 [K07827]
* si:ch73-116o1.2 (119903871): ras-related protein M-Ras [K07831]
* rras2 (119890240): ras-related protein R-Ras2 isoform X1 [K07830]
* rras (119919084): ras-related protein R-Ras [K07830]
* e2f1 (119906030): transcription factor E2F1 [K17454]
* hif1aa (119910761): hypoxia inducible factor 1 subunit alpha a [K08268]
* epas1a (119916373): endothelial PAS domain-containing protein 1 [K08268]
* hif1al (119882851): LOW QUALITY PROTEIN: hypoxia inducible factor 1 subunit alpha, like [K08268]
* 119903297: hypoxia-inducible factor 1-alpha-like [K08268]
* sp1 (119885812): transcription factor Sp1 [K04684]
* tp53 (119911875): cellular tumor antigen p53 [K04451]
* foxo6b (119906675): forkhead box protein O6b [K09408]
* foxo3b (119909093): forkhead box protein O3B [K09408]
* foxo3a (119910264): forkhead box protein O3a [K09408]
* cited2 (119908448): cbp/p300-interacting transactivator 2 [K21361]
* 119909431: cbp/p300-interacting transactivator 2-like [K21361]
* 119906062: microphthalmia-associated transcription factor-like isoform X1 [K09455]
* mitfa (119886841): melanocyte inducing transcription factor a [K09455]
* tfeb (119885823): transcription factor EB isoform X1 [K15590]
* tfe3a (119905532): transcription factor E3a isoform X1 [K09105]
* tfe3b (119885870): transcription factor E3b [K09105]
* 119891367: rab5 GDP/GTP exchange factor-like [K20131]
* rabgef1l (119883614): RAB guanine nucleotide exchange factor (GEF) 1, like isoform X1 [K20131]
* rabgef1 (119895968): rab5 GDP/GTP exchange factor [K20131]
* rab5ab (119897085): RAB5A, member RAS oncogene family, b [K07887]
* 119906669: ras-related protein Rab-5A [K07887]
* rab5b (119904573): ras-related protein Rab-5B [K07888]
* 119915848: ras-related protein Rab-5C-like [K07889]
* rab5c (119892408): ras-related protein Rab-5C [K07889]
* mon1a (119885980): vacuolar fusion protein MON1 homolog A [K20195]
* 119886431: protein SAND [K20195]
* mon1bb (119886441): vacuolar fusion protein MON1 homolog B isoform X1 [K20195]
* ccz1 (119915410): vacuolar fusion protein CCZ1 homolog [K27045]
* si:dkey-13a21.4 (119885634): ras-related protein rab7 isoform X1 [K07897; EC 3.6.5.2]
* 119885992: ras-related protein rab7-like isoform X1 [K07897; EC 3.6.5.2]
* 119886994: ras-related protein rab7 [K07897; EC 3.6.5.2]
* tbc1d15 (119894382): TBC1 domain family member 15 isoform X1 [K20168]
* tbc1d17 (119908397): TBC1 domain family member 17 [K19945]
* fis1 (119913063): mitochondrial fission 1 protein [K17969]
* 119910407: autophagy-related protein 9A-like [K17907]
* 119898460: autophagy-related protein 9A-like [K17907]
* atg9b (119901994): autophagy-related protein 9B [K17907]
* opa1 (119900601): dynamin-like 120 kDa protein, mitochondrial isoform X1 [K17079; EC 3.6.5.5]
* vcp (119892113): transitional endoplasmic reticulum ATPase [K13525]
* zgc:136908 (119899467): zgc:136908 [K13525]

Compounds on the reference map, across all species:
GDP; GTP

This pathway is Mitophagy - animal - Micropterus salmoides (largemouth bass).
KEGG pathway msam04137
Class: Cellular Processes > Transport and catabolism

Mitochondria act as the energy powerhouse of the cell, and are essential for eukaryotic cells to grow and function normally. However, deleterious byproducts of oxidative phosphorylation process called reactive oxidative species (ROS) lead to mitochondrial dysfunction. If the damage is too excessive to be repaired, such mitochondria are selectively recognized and targeted for degradation by a specific mode of autophagy, termed mitophagy. The loss of the mitochondrial membrane potential can induce mitophagy, involving the kinase PINK1 and the E3 ligase Parkin. PINK1 serves as the sensor for the mitochondrial depolarization and recruits Parkin, followed by ubiquitin-dependent recruitment of mitophagy receptors. There are also several PINK1/Parkin-independent mitophagy pathways, in which a group of LIR-containing receptors are required in response to different stimuli. Mitophagy contributes to the maintenance of a healthy mitochondrial network and the prevention of programmed cell death.

Related pathways:
* Autophagy - animal; Apoptosis
